# Nutrient uptake > phosphorus assimilation > phosphate uptake > phosphate transporter (PHT1)

Organism: Triticum turgidum
Source: MapMan bin assignment (PLAZA 5.0)

Genes assigned to this bin (25):
TRITD2Bv1G013830, TRITD4Av1G202300, TRITD4Av1G222420, TRITD4Av1G222430, TRITD4Av1G225790, TRITD4Av1G225800, TRITD4Av1G225810, TRITD4Av1G243680, TRITD4Av1G243690, TRITD4Av1G243700, TRITD4Bv1G003220, TRITD4Bv1G181200, TRITD4Bv1G181230, TRITD4Bv1G181240, TRITD4Bv1G181280, TRITD4Bv1G181310, TRITD4Bv1G188520, TRITD5Av1G226940, TRITD5Bv1G225880, TRITD5Bv1G238250, TRITD6Av1G143100, TRITD6Bv1G134460, TRITD7Av1G018070, TRITD7Av1G081730, TRITD7Bv1G056800

Identifier: 25.3.2.1
Parent bin: Nutrient uptake > phosphorus assimilation > phosphate uptake
